Translation factors in Cellulosilyticum lentocellum DSM 5427

Genome GCF_000178835.2 (Clostridia); 11 of 21 orthologous groups present.

- TufA, Translation elongation factor EF-Tu, a GTPase (COG0050): CLOLE_RS17820 (WP_013658508.1, 397 aa)
- Pth, Peptidyl-tRNA hydrolase (COG0193; EC 3.1.1.29): CLOLE_RS05690 (WP_013656132.1, 190 aa)
- PrfA, Protein chain release factor RF1 (COG0216): CLOLE_RS08310 (WP_013656652.1, 357 aa)
- Efp, Translation elongation factor P (EF-P)/translation initiation factor 5A (eIF-5A) (COG0231): CLOLE_RS08825 (WP_013656755.1, 185 aa)
- Tsf, Translation elongation factor EF-Ts (COG0264): CLOLE_RS12205 (WP_013657425.1, 302 aa)
- InfC, Translation initiation factor IF-3 (COG0290): CLOLE_RS14700 (WP_041713039.1, 163 aa)
- InfA, Translation initiation factor IF-1 (COG0361): CLOLE_RS17690 (WP_013658482.1, 72 aa)
- FusA, Translation elongation factor EF-G, a GTPase (COG0480): CLOLE_RS06565 (WP_013656297.1, 687 aa), CLOLE_RS09960 (WP_013656980.1, 879 aa), CLOLE_RS17825 (WP_013658509.1, 695 aa)
- InfB, Translation initiation factor IF-2, a GTPase (COG0532): CLOLE_RS12145 (WP_013657413.1, 699 aa)
- PrfB, Protein chain release factor PrfB (COG1186): CLOLE_RS02915 (WP_013655573.1, 195 aa), CLOLE_RS05745 (WP_013656142.1, 369 aa)
- PrfC, Peptide chain release factor RF-3 (COG4108): CLOLE_RS10150 (WP_013657019.1, 536 aa)
Not found in this genome: SUI1 (COG0023), SUI2 (COG1093), GCD2 (COG1184), eRF1 (COG1503), GCD7 (COG1601), TIF6 (COG1976), EFB1 (COG2092), SelB (COG3276), TEF1 (COG5256), GCD11 (COG5257)
